Pathway: Terpenoid backbone biosynthesis - Sphingomonas piscis
KEGG pathway spii00900
Organism: Sphingomonas piscis (Prokaryotes > Bacteria > Alphaproteobacteria > Sphingomonas)
Genes are placed on KEGG's reference pathway by orthology. The organism may not use every step.
Class: Metabolism > Metabolism of terpenoids and polyketides

Terpenoids, also known as isoprenoids, are a large class of natural products consisting of isoprene (C5) units. There are two biosynthetic pathways, the mevalonate pathway and the non-mevalonate pathway or the MEP/DOXP pathway, for the terpenoid building blocks: isopentenyl diphosphate (IPP) and dimethylallyl diphosphate (DMAPP). The action of prenyltransferases then generates higher-order building blocks: geranyl diphosphate (GPP), farsenyl diphosphate (FPP), and geranylgeranyl diphosphate (GGPP), which are the precursors of monoterpenoids (C10), sesquiterpenoids (C15), and diterpenoids (C20), respectively. Condensation of these building blocks gives rise to the precursors of sterols (C30) and carotenoids (C40). The MEP/DOXP pathway is absent in higher animals and fungi, but in green plants the MEP/DOXP and mevalonate pathways co-exist in separate cellular compartments. The MEP/DOXP pathway, operating in the plastids, is responsible for the formation of essential oil monoterpenes and linalyl acetate, some sesquiterpenes, diterpenes, and carotenoids and phytol. The mevalonate pathway, operating in the cytosol, gives rise to triterpenes, sterols, and most sesquiterpenes.

C5 isoprenoid biosynthesis, non-mevalonate pathway (module M00096, partly present)
1) D-Glyceraldehyde 3-phosphate + Pyruvate <=> 1-Deoxy-D-xylulose 5-phosphate. Pyruvate + D-Glyceraldehyde 3-phosphate <=> 1-Deoxy-D-xylulose 5-phosphate + CO2 (R05636, EC 2.2.1.7). Catalysed by 1-deoxy-D-xylulose-5-phosphate synthase: dxs (G7077_01410).
2) 1-Deoxy-D-xylulose 5-phosphate => 2-C-Methyl-D-erythritol 4-phosphate. 2-C-Methyl-D-erythritol 4-phosphate + NADP+ <=> 1-Deoxy-D-xylulose 5-phosphate + NADPH + H+ (R05688, EC 1.1.1.267). Catalysed by 1-deoxy-D-xylulose-5-phosphate reductoisomerase: G7077_00160.
3) 2-C-Methyl-D-erythritol 4-phosphate => 4-(Cytidine 5'-diphospho)-2-C-methyl-D-erythritol. 2-C-Methyl-D-erythritol 4-phosphate + CTP <=> 4-(Cytidine 5'-diphospho)-2-C-methyl-D-erythritol + Diphosphate (R05633, EC 2.7.7.60). Catalysed by 2-C-methyl-D-erythritol 4-phosphate cytidylyltransferase / 2-C-methyl-D-erythritol 2,4-cyclodiphosphate synthase: G7077_00300.
4) 4-(Cytidine 5'-diphospho)-2-C-methyl-D-erythritol => 2-Phospho-4-(cytidine 5'-diphospho)-2-C-methyl-D-erythritol. 4-(Cytidine 5'-diphospho)-2-C-methyl-D-erythritol + ATP <=> 2-Phospho-4-(cytidine 5'-diphospho)-2-C-methyl-D-erythritol + ADP (R05634, EC 2.7.1.148). Catalysed by 4-diphosphocytidyl-2-C-methyl-D-erythritol kinase: G7077_00420.
5) 2-Phospho-4-(cytidine 5'-diphospho)-2-C-methyl-D-erythritol => 2-C-Methyl-D-erythritol 2,4-cyclodiphosphate. 2-Phospho-4-(cytidine 5'-diphospho)-2-C-methyl-D-erythritol <=> 2-C-Methyl-D-erythritol 2,4-cyclodiphosphate + CMP (R05637, EC 4.6.1.12). Catalysed by 2-C-methyl-D-erythritol 4-phosphate cytidylyltransferase / 2-C-methyl-D-erythritol 2,4-cyclodiphosphate synthase: G7077_00300.
6) 2-C-Methyl-D-erythritol 2,4-cyclodiphosphate => 1-Hydroxy-2-methyl-2-butenyl 4-diphosphate. 2-C-Methyl-D-erythritol 2,4-cyclodiphosphate + 2 Reduced ferredoxin <=> 1-Hydroxy-2-methyl-2-butenyl 4-diphosphate + H2O + 2 Oxidized ferredoxin (R08689, EC 1.17.7.1). Catalysed by (E)-4-hydroxy-3-methylbut-2-enyl-diphosphate synthase: ispG (G7077_07730). Alternatively: 1-Hydroxy-2-methyl-2-butenyl 4-diphosphate + H2O + Oxidized flavodoxin <=> 2-C-Methyl-D-erythritol 2,4-cyclodiphosphate + Reduced flavodoxin (R10859, EC 1.17.7.3). Catalysed by (E)-4-hydroxy-3-methylbut-2-enyl-diphosphate synthase: ispG.
7) 1-Hydroxy-2-methyl-2-butenyl 4-diphosphate => Isopentenyl diphosphate. 1-Hydroxy-2-methyl-2-butenyl 4-diphosphate + 2 Reduced ferredoxin + 2 H+ <=> Isopentenyl diphosphate + 2 Oxidized ferredoxin + H2O (R05884, EC 1.17.7.4). Catalysed by 4-hydroxy-3-methylbut-2-en-1-yl diphosphate reductase: ispH (G7077_01060), ispH (G7077_12780).
8) Isopentenyl diphosphate <=> Dimethylallyl diphosphate. Reaction R01123. No gene is listed for this step.

C10-C20 isoprenoid biosynthesis, bacteria (module M00364, partly present)
1) Dimethylallyl diphosphate + Isopentenyl diphosphate => Geranyl diphosphate. Dimethylallyl diphosphate + Isopentenyl diphosphate <=> Diphosphate + Geranyl diphosphate (R01658, EC 2.5.1.1). Catalysed by farnesyl diphosphate synthase: G7077_01910, G7077_12775.
2) Geranyl diphosphate + Isopentenyl diphosphate => trans,trans-Farnesyl diphosphate. Geranyl diphosphate + Isopentenyl diphosphate <=> Diphosphate + trans,trans-Farnesyl diphosphate (R02003, EC 2.5.1.10). Catalysed by farnesyl diphosphate synthase: G7077_01910, G7077_12775.
3) trans,trans-Farnesyl diphosphate + Isopentenyl diphosphate => Geranylgeranyl diphosphate. Reaction R02061. No gene is listed for this step.

Further reactions
* Acetyl-CoA <=> Acetoacetyl-CoA. 2 Acetyl-CoA <=> CoA + Acetoacetyl-CoA (R00238, EC 2.3.1.9). Catalysed by acetyl-CoA C-acetyltransferase: G7077_02260.
* 1-Hydroxy-2-methyl-2-butenyl 4-diphosphate => Dimethylallyl diphosphate. Dimethylallyl diphosphate + 2 Oxidized ferredoxin + H2O <=> 1-Hydroxy-2-methyl-2-butenyl 4-diphosphate + 2 Reduced ferredoxin + 2 H+ (R08210, EC 1.17.7.4). Catalysed by 4-hydroxy-3-methylbut-2-en-1-yl diphosphate reductase: ispH.
* trans,trans-Farnesyl diphosphate => di-trans,poly-cis-Undecaprenyl diphosphate. trans,trans-Farnesyl diphosphate + 8 Isopentenyl diphosphate <=> di-trans,poly-cis-Undecaprenyl diphosphate + 8 Diphosphate (R06447, EC 2.5.1.31). Catalysed by undecaprenyl diphosphate synthase: uppS (G7077_00150).
* trans,trans-Farnesyl diphosphate => all-trans-Octaprenyl diphosphate. trans,trans-Farnesyl diphosphate + 5 Isopentenyl diphosphate <=> all-trans-Octaprenyl diphosphate + 5 Diphosphate (R09248, EC 2.5.1.90). Catalysed by octaprenyl-diphosphate synthase: G7077_04565.

Compounds on the reference map, across all species
Pyruvate; Acetyl-CoA; D-Glyceraldehyde 3-phosphate; Isopentenyl diphosphate; Dimethylallyl diphosphate; Acetoacetyl-CoA; Geranyl diphosphate; Geranylgeranyl diphosphate; (S)-3-Hydroxy-3-methylglutaryl-CoA; (R)-Mevalonate; trans,trans-Farnesyl diphosphate; (R)-5-Phosphomevalonate; (2E,6E)-Farnesol; (R)-5-Diphosphomevalonate; all-trans-Hexaprenyl diphosphate; cis-1,4-Polyisoprene; 2-trans,6-trans-Farnesal; all-trans-Nonaprenyl diphosphate; all-trans-Octaprenyl diphosphate; all-trans-Heptaprenyl diphosphate; Protein C-terminal S-farnesyl-L-cysteine; di-trans,poly-cis-Undecaprenyl diphosphate; Protein C-terminal S-farnesyl-L-cysteine methyl ester; Phytyl diphosphate; ditrans,polycis-Polyprenyl diphosphate; Polyprenol; 2-C-Methyl-D-erythritol 4-phosphate; 4-(Cytidine 5'-diphospho)-2-C-methyl-D-erythritol; 2-Phospho-4-(cytidine 5'-diphospho)-2-C-methyl-D-erythritol; 1-Deoxy-D-xylulose 5-phosphate; 2-C-Methyl-D-erythritol 2,4-cyclodiphosphate; 1-Hydroxy-2-methyl-2-butenyl 4-diphosphate; Isoprene; 2-cis,6-trans-Farnesyl diphosphate; all-trans-Decaprenyl diphosphate; trans,octacis-Decaprenyl diphosphate; Farnesylcysteine; 2-cis,6-cis-Farnesyl diphosphate; tritrans,heptacis-Undecaprenyl diphosphate; trans,polycis-Polyprenyl diphosphate; S-Farnesyl protein; trans,trans-Farnesyl phosphate; Isopentenyl phosphate; (R)-Mevalonate 3-phosphate; (R)-Mevalonate 3,5-bisphosphate; trans-Anhydromevalonate 5-phosphate

Related pathways
* Glycolysis / Gluconeogenesis; Ubiquinone and other terpenoid-quinone biosynthesis; Cysteine and methionine metabolism; Carotenoid biosynthesis
